import in Chlorella ohadii
Subsystem of Chlorella Ohadii GEM (fayazsoleymani/c_ohadii_GEM), a genome-scale metabolic model of Chlorella ohadii. It holds 1 reaction.

Boundary reactions, cytoplasm, enters the system: Acyl-carrier protein.